A KEGG organism pathway
Organism: Methanosalsum zhilinae (Prokaryotes > Archaea > Methanobacteriota > Methanosalsum)
The steps and any description are KEGG's general ones. This genome's genes are matched to them by orthology.

Genes
Mzhil_2018: Serine O-acetyltransferase [K00640; EC 2.3.1.30]

The pathway described above: Exopolysaccharide biosynthesis - Methanosalsum zhilinae
KEGG pathway mzh00543
Class: Metabolism > Glycan biosynthesis and metabolism
